L-methionine biosynthesis II (plants)

Organism: Spirodela polyrhiza
Source: SpirodelaCyc enzyme list, placed on PMN pathways by enzyme name (computationally predicted pathway/genome database)

Identifier: PWY-702
Synonyms: L-methionine biosynthesis via O-phospho-homoserine
Pathway class: L-methionine De Novo Biosynthesis
Part of: superpathway of L-lysine, L-threonine and L-methionine biosynthesis II
Evidence in the reference record: computational

Summary (from the reference record of this pathway):
Methionine biosynthesis in plants differs from that in microorganisms. O-phospho-homoserine, instead of O-succinyl-homoserine, is the intermediate converting homoserine to cystathionine. Plants can utilize 5-methyltetrahydropteroyltriglutamate, S-methylmethionine, and S-adenosylmethionine as methyl donors in converting homocysteine to methionine.

Steps:
1. L-homoserine + ATP => H+ + O-phospho-L-homoserine + ADP (EC 2.7.1.39; HOMOSERKIN-RXN)
   enzyme: homoserine kinase, encoded by SPIPO16G0025500
2. L-cysteine + O-phospho-L-homoserine => L-cystathionine + phosphate (EC 2.5.1.48; CYSPH-RXN)
   no enzyme is linked to this step in the database
3. L-cystathionine => 2-aminoprop-2-enoate + L-homocysteine (EC 4.4.1.8; RXN-15131)
   no enzyme is linked to this step in the database
4. 2-aminoprop-2-enoate => 2-iminopropanoate (RXN-15124; spontaneous)
5. 2-iminopropanoate + H2O => pyruvate + ammonium (EC 3.5.99.10; RXN-15127; spontaneous)
   enzyme: 2-iminopropanoate deaminase, encoded by SPIPO7G0020100
6. 5-methyltetrahydropteroyl tri-L-glutamate + L-homocysteine => tetrahydropteroyl tri-L-glutamate + L-methionine (EC 2.1.1.14; HOMOCYSMET-RXN)
   enzyme: cobalamin-independent homocysteine transmethylase, encoded by SPIPO24G0029000, SPIPO24G0029300, SPIPO2G0004800, SPIPO3G0086200
   follows step 3

Genes (6): SPIPO16G0025500, SPIPO7G0020100, SPIPO24G0029000, SPIPO24G0029300, SPIPO2G0004800, SPIPO3G0086200
